# Protein export - Nocardia farcinica IFM 10152
KEGG pathway nfa03060
Organism: Nocardia farcinica IFM 10152 (Prokaryotes > Bacteria > Actinomycetota > Nocardia)
The steps and any description are KEGG's general ones. This genome's genes are matched to them by orthology.
Class: Genetic Information Processing > Folding, sorting and degradation

Genes
* secY (NFA_7940): putative preprotein translocase subunit [K03076]
* secE (NFA_51170): putative preprotein translocase [K03073]
* secG (NFA_35840): putative preprotein translocase subunit [K03075]
* secD (NFA_36910): putative protein exporter membrane protein [K03072]
* secF (NFA_36900): putative protein exporter membrane protein [K03074]
* NFA_36920: hypothetical protein [K03210]
* NFA_56700: putative membrane protein [K03217]
* secA (NFA_45990): putative preprotein translocase [K03070; EC 7.4.2.8]
* ffh (NFA_41600): putative signal recognition particle protein [K03106; EC 3.6.5.4]
* crn (NFA_70200): putative small cytoplasmic RNA [K01983]
* ftsY (NFA_41650): putative signal recognition particle [K03110]
* NFA_17150: putative transporter ATPase [K01551; EC 7.3.2.7, 7.3.-.-]
* NFA_31640: hypothetical protein [K03116]
* NFA_47320: hypothetical protein [K03117]
* NFA_31630: hypothetical protein [K03118]
* NFA_41460: putative peptidase [K03100; EC 3.4.21.89]
* lspA (NFA_17880): putative signal peptidase [K03101; EC 3.4.23.36]
* PNF1_340: putative signal peptidase [K03101; EC 3.4.23.36]
